Two-component system - Methanolobus psychrophilus
KEGG pathway mpy02020
Organism: Methanolobus psychrophilus (Prokaryotes > Archaea > Methanobacteriota > Methanolobus)
The steps and any description are KEGG's general ones. This genome's genes are matched to them by orthology.
Class: Environmental Information Processing > Signal transduction

Two-component signal transduction systems enable bacteria to sense, respond, and adapt to changes in their environment or in their intracellular state. Each two-component system consists of a sensor protein-histidine kinase (HK) and a response regulator (RR). In the prototypical two-component pathway, the sensor HK phosphorylates its own conserved His residue in response to a signal(s) in the environment. Subsequently, the phosphoryl group of HK is transferred onto a specific Asp residue on the RR. The activated RR can then effect changes in cellular physiology, often by regulating gene expression. Two-component pathways thus often enable cells to sense and respond to stimuli by inducing changes in transcription.

Interactions and regulation (reference wiring, genes placed by orthology)
The complex of Mpsy_2598 [cheA] + Mpsy_0198 [mcp] group (Mpsy_0198 [mcp], Mpsy_0199 [mcp], Mpsy_0924 [mcp], Mpsy_1292 [mcp], Mpsy_1663 [mcp], Mpsy_2983 [mcp]) + Mpsy_0050 [cheW]/Mpsy_0923 [cheW]/Mpsy_2982 [cheW] activates Mpsy_2600 [cheY] and Mpsy_2599 [cheB]/Mpsy_1803 [cheBR] by phosphorylation.
Mpsy_2599 [cheB]/Mpsy_1803 [cheBR] inhibits Mpsy_0198 [mcp] group by demethylation.
Mpsy_0922 [cheR]/Mpsy_2595 [cheR]/Mpsy_1803 [cheBR] activates Mpsy_0198 [mcp] group by methylation.

Genes
Mpsy_1252: response regulator receiver protein [K07658]
Mpsy_0040: phosphate ABC transporter solute-binding protein [K02040]
Mpsy_0239: phosphate-binding protein [K02040]
pstS (Mpsy_0376): phosphate ABC transporter, solute-binding protein [K02040]
Mpsy_1479: phosphate-binding protein [K02040]
Mpsy_0241: two-component hybrid sensor and regulator [K07652; EC 2.7.13.3]
Mpsy_0948: triphosphoribosyl-dephospho-CoA protein [K05966; EC 2.4.2.52]
Mpsy_1062: putative nitrogen regulatory protein P-II [K04751]
Mpsy_1338: nitrogen regulatory protein P-II [K04751]
Mpsy_1369: L-glutamine synthetase [K01915; EC 6.3.1.2]
Mpsy_1375: glutamine synthetase [K01915; EC 6.3.1.2]
Mpsy_1639: acetyl-CoA acetyltransferase [K00626; EC 2.3.1.9]
Mpsy_0922: MCP methyltransferase, CheR-type [K00575; EC 2.1.1.80]
Mpsy_2595: MCP methyltransferase [K00575; EC 2.1.1.80]
Mpsy_1803: hypothetical protein [K13924; EC 2.1.1.80, 3.1.1.61]
Mpsy_0198: methyl-accepting chemotaxis sensory transducer [K03406]
Mpsy_0199: methyl-accepting chemotaxis sensory transducer with Pas/Pac sensor [K03406]
Mpsy_0924: methyl-accepting chemotaxis sensory transducer [K03406]
Mpsy_1292: methyl-accepting chemotaxis sensory transducer with Pas/Pac sensor [K03406]
Mpsy_1663: methyl-accepting chemotaxis sensory transducer [K03406]
Mpsy_2983: methyl-accepting chemotaxis sensory transducer with Pas/Pac sensor [K03406]
Mpsy_0050: CheW protein [K03408]
Mpsy_0923: CheW protein [K03408]
Mpsy_2982: CheW protein [K03408]
Mpsy_2598: signal transduction histidine kinase CheA [K03407; EC 2.7.13.3]
Mpsy_2600: response regulator receiver protein [K03413]
Mpsy_2599: response regulator receiver modulated CheB methylesterase [K03412; EC 3.1.1.61, 3.5.1.44]
Mpsy_1286: response regulator receiver protein [K11443]
Mpsy_0546: UDP-N-acetylglucosamine 2-epimerase [K01791; EC 5.1.3.14]
Mpsy_0545: UDP-N-acetyl-D-mannosamine 6-dehydrogenase [K02472; EC 1.1.1.336]
Mpsy_0710: UDP-glucose/GDP-mannose dehydrogenase [K02472; EC 1.1.1.336]
